Organism: Spirodela polyrhiza
Source: MapMan bin assignment (MapMan store resource 545)

Genes assigned to this bin (1):
- spipo10g0010000

MapMan bin: Cell division > DNA replication > elongation > single-stranded-DNA binding RPA complex > component RPA2
Identifier: 13.1.3.5.2
Parent bin: Cell division > DNA replication > elongation > single-stranded-DNA binding RPA complex
